Pentose phosphate pathway in Megalodesulfovibrio gigas DSM 1382 = ATCC 19364

Class: Carbohydrate degradation. Proteins placed by automatic annotation (unreviewed entries).

Sub-pathway: D-ribose 5-phosphate from D-ribulose 5-phosphate (non-oxidative stage)
Step 1 of 1: ribose-5-phosphate isomerase (EC 5.3.1.6). Genes: rpi (DGI_1387, T2GAB9)
  aldehydo-D-ribose 5-phosphate = D-ribulose 5-phosphate [RHEA:14657]

Sub-pathway: D-glyceraldehyde 3-phosphate and beta-D-fructose 6-phosphate from D-ribose 5-phosphate and D-xylulose 5-phosphate (non-oxidative stage)
Step 2 of 3: transaldolase (EC 2.2.1.2). Genes: tal (DGI_2275, T2GCX9)
  D-sedoheptulose 7-phosphate + D-glyceraldehyde 3-phosphate = D-erythrose 4-phosphate + beta-D-fructose 6-phosphate [RHEA:17053]

Sub-pathway: D-ribulose 5-phosphate from D-glucose 6-phosphate (oxidative stage)
Step 1 of 3: glucose-6-phosphate dehydrogenase (NADP(+)) (EC 1.1.1.49); glucose-6-phosphate dehydrogenase [NAD(P)(+)] (EC 1.1.1.363). Genes: zwf (DGI_1385, T2GAT2)
  D-glucose 6-phosphate + NADP(+) = 6-phospho-D-glucono-1,5-lactone + NADPH + H(+) [RHEA:15841]
Step 2 of 3: 6-phosphogluconolactonase (EC 3.1.1.31). Genes: pgl (DGI_1386, T2GBE9)
  6-phospho-D-glucono-1,5-lactone + H2O = 6-phospho-D-gluconate + H(+) [RHEA:12556]

Not placed at a step:
Other members. Genes: gnd (DGI_1384, T2G9G6)
